A KEGG organism pathway
Organism: Stanieria cyanosphaera (Prokaryotes > Bacteria > Cyanobacteriota > Stanieria)
Projected from a reference pathway through KEGG orthologs, so not all of it need apply to this organism.

Reaction sequence 1 (genes listed for only part of it)
(1) 3-Phospho-D-glycerate => 3-Phosphonooxypyruvate. 3-Phospho-D-glycerate + NAD+ <=> 3-Phosphonooxypyruvate + NADH + H+ (R01513, EC 1.1.1.95). Catalysed by D-3-phosphoglycerate dehydrogenase / 2-oxoglutarate reductase: Sta7437_3456.
(2) 3-Phosphonooxypyruvate => O-Phospho-L-serine. O-Phospho-L-serine + 2-Oxoglutarate <=> 3-Phosphonooxypyruvate + L-Glutamate (R04173, EC 2.6.1.52). Catalysed by phosphoserine aminotransferase: Sta7437_1171.
(3) O-Phospho-L-serine => L-Serine. Reaction R00582. No gene is listed for this step.

Reaction sequence 2 (genes listed for only part of it)
(1) Formaldehyde => Glycerone. Reaction R01440. No gene is listed for this step.
(2) Glycerone => Glycerone phosphate. Reaction R01011. No gene is listed for this step.
(3) Glycerone phosphate <=> D-Fructose 1,6-bisphosphate. D-Fructose 1,6-bisphosphate <=> Glycerone phosphate + D-Glyceraldehyde 3-phosphate (R01068, EC 4.1.2.13). Catalysed by fructose-bisphosphate aldolase, class II: Sta7437_0911; fructose-bisphosphate aldolase, class I: Sta7437_4284.
(4) D-Fructose 1,6-bisphosphate => D-Fructose 6-phosphate. D-Fructose 1,6-bisphosphate + H2O <=> D-Fructose 6-phosphate + Orthophosphate (R00762, EC 3.1.3.11). Catalysed by fructose-1,6-bisphosphatase I: Sta7437_3022; fructose-1,6-bisphosphatase II / sedoheptulose-1,7-bisphosphatase: Sta7437_1824.

Further reactions
- Glycine => L-Serine. 5,10-Methylenetetrahydrofolate + Glycine + H2O <=> Tetrahydrofolate + L-Serine (R00945, EC 2.1.2.1). Catalysed by glycine hydroxymethyltransferase: Sta7437_3597.
- L-Serine => Hydroxypyruvate. L-Serine + Glyoxylate <=> Hydroxypyruvate + Glycine (R00588, EC 2.6.1.45). Catalysed by alanine-glyoxylate transaminase / serine-glyoxylate transaminase / serine-pyruvate transaminase: Sta7437_3030.
- 2-Phospho-D-glycerate <=> Phosphoenolpyruvate. 2-Phospho-D-glycerate <=> Phosphoenolpyruvate + H2O (R00658, EC 4.2.1.11). Catalysed by enolase 1/2/3: Sta7437_0625.
- Phosphoenolpyruvate => Oxaloacetate. Orthophosphate + Oxaloacetate <=> H2O + Phosphoenolpyruvate + CO2 (R00345, EC 4.1.1.31). Catalysed by phosphoenolpyruvate carboxylase: Sta7437_3775.
- Acetate <=> Acetyl phosphate. ATP + Acetate <=> ADP + Acetyl phosphate (R00315, EC 2.7.2.1). Catalysed by acetate kinase: Sta7437_0930.
- Acetate <=> Acetyl-CoA. ATP + Acetate + CoA <=> AMP + Diphosphate + Acetyl-CoA (R00235, EC 6.2.1.1). Catalysed by acetyl-CoA synthetase: Sta7437_2885, Sta7437_4258.
- 5-Amino-6-(1-D-ribitylamino)uracil => 5-Amino-5-(4-hydroxybenzyl)-6-(D-ribitylimino)-5,6-dihydrouracil. 5-Amino-6-(1-D-ribitylamino)uracil + L-Tyrosine + S-Adenosyl-L-methionine <=> 5-Amino-5-(4-hydroxybenzyl)-6-(D-ribitylimino)-5,6-dihydrouracil + Iminoglycine + L-Methionine + 5'-Deoxyadenosine (R12161, EC 2.5.1.147). Catalysed by 5-amino-6-(D-ribitylamino)uracil---L-tyrosine 4-hydroxyphenyl transferase: Sta7437_2830.
- 5-Amino-5-(4-hydroxybenzyl)-6-(D-ribitylimino)-5,6-dihydrouracil => 7,8-Didemethyl-8-hydroxy-5-deazariboflavin. 5-Amino-5-(4-hydroxybenzyl)-6-(D-ribitylimino)-5,6-dihydrouracil + S-Adenosyl-L-methionine <=> 7,8-Didemethyl-8-hydroxy-5-deazariboflavin + Ammonia + L-Methionine + 5'-Deoxyadenosine (R12162, EC 4.3.1.32). Catalysed by 7,8-didemethyl-8-hydroxy-5-deazariboflavin synthase: Sta7437_1936.
- (2R)-O-Phospho-3-sulfolactate => (2R)-3-Sulfolactate. (2R)-O-Phospho-3-sulfolactate + H2O <=> (2R)-3-Sulfolactate + Orthophosphate (R05789, EC 3.1.3.71). Catalysed by 2-phosphosulfolactate phosphatase: Sta7437_0287.
- D-Fructose 6-phosphate => D-Fructose 1,6-bisphosphate. ATP + D-Fructose 6-phosphate <=> ADP + D-Fructose 1,6-bisphosphate (R00756, EC 2.7.1.11). Catalysed by ATP-dependent phosphofructokinase / diphosphate-dependent phosphofructokinase: Sta7437_0554.
- L-Serine => 5,10-Methylenetetrahydromethanopterin. L-Serine + 5,6,7,8-Tetrahydromethanopterin <=> 5,10-Methylenetetrahydromethanopterin + Glycine + H2O (R09099, EC 2.1.2.1). Catalysed by glycine hydroxymethyltransferase: Sta7437_3597.
- 2-Phospho-D-glycerate <=> 3-Phospho-D-glycerate (R01518, EC 5.4.2.12). Catalysed by 2,3-bisphosphoglycerate-independent phosphoglycerate mutase: Sta7437_2792.
- Pyruvate => Phosphoenolpyruvate. ATP + Pyruvate + H2O <=> AMP + Phosphoenolpyruvate + Orthophosphate (R00199, EC 2.7.9.2). Catalysed by pyruvate, water dikinase: Sta7437_1921, Sta7437_1137, Sta7437_4657, Sta7437_0898.
- S-(Hydroxymethyl)glutathione => S-Formylglutathione. S-(Hydroxymethyl)glutathione + NAD+ <=> S-Formylglutathione + NADH + H+ (R06983, EC 1.1.1.284). Catalysed by S-(hydroxymethyl)glutathione dehydrogenase / alcohol dehydrogenase: Sta7437_3535.
- S-Formylglutathione => Formate. S-Formylglutathione + H2O <=> Formate + Glutathione (R00527, EC 3.1.2.12). Catalysed by S-formylglutathione hydrolase: Sta7437_1930.

Name of this pathway: Methane metabolism - Stanieria cyanosphaera
KEGG pathway scs00680
Class: Metabolism > Energy metabolism
